Valine, leucine and isoleucine biosynthesis in unclassified Mediterranea (metagenomic species pangenome msp_1278)
Subsystem of Gut microbiome atlas model msp_1278, a genome-scale metabolic model of unclassified Mediterranea (metagenomic species pangenome msp_1278). It holds 11 reactions.
The model file names no subsystems; reactions are grouped by the subsystem or pathway that their identifiers have in BiGG, VMH, KEGG or MetaCyc, so a group may be only a fragment of its pathway.

1. 3-Carboxy-3-hydroxy-4-methylpentanoate 3-methyl-2-oxobutanoate-lyase, EC 2.3.3.13, 4.1.3.12
   H2O + Acetyl-CoA + 3-Methyl-2-oxobutanoate -> CoA + H+ + 2-Isopropylmalate  (cytosol)

2. 2-Isopropylmalate hydro-lyase, EC 4.2.1.33
   2-Isopropylmalate <-> H2O + 2-Isopropylmaleate  (cytosol)

3. 3-Isopropylmalate hydro-lyase, EC 4.2.1.33
   3-Isopropylmalate <-> H2O + 2-Isopropylmaleate  (cytosol)

4. (R)-2,3-Dihydroxy-3-methylbutanoate:NADP+ oxidoreductase, EC 1.1.1.86
   NADPH + H+ + 2-Oxo-3-hydroxyisovalerate -> NADP + 2,3-Dihydroxy-isovalerate  (cytosol)

5. rxn05109, EC 2.3.3.-, 2.3.1.182
   H2O + Pyruvate + Acetyl-CoA -> CoA + H+ + D-Citramalate  (cytosol)

6. (R)-2-Methylmalate hydro-lyase, EC 4.2.1.35
   D-Citramalate <-> H2O + Citraconate  (cytosol)

7. rxn02751
   H2O + Citraconate <-> D-erythro-3-Methylmalate  (cytosol)

8. 2-aceto-2-hydroxybutanoate synthase, EC 4.1.3.18
   Pyruvate + H+ + 2-Oxobutyrate -> CO2 + 2-Aceto-2-hydroxybutanoate  (cytosol)

9. (S)-2-Aceto-2-hydroxybutanoate:NADP+ oxidoreductase (isomerizing), EC 1.1.1.86, 5.4.99.3
   2-Aceto-2-hydroxybutanoate <-> (R)-3-Hydroxy-3-methyl-2-oxopentanoate  (cytosol)

10. (R)-2,3-Dihydroxy-3-methylpentanoate:NADP+ oxidoreductase, EC 1.1.1.86
   NADPH + H+ + (R)-3-Hydroxy-3-methyl-2-oxopentanoate -> NADP + 2,3-Dihydroxy-3-methylvalerate  (cytosol)

11. (R)-2,3-Dihydroxy-3-methylpentanoate hydro-lyase, EC 4.2.1.9
   2,3-Dihydroxy-3-methylvalerate -> H2O + 3MOP  (cytosol)